Organism: Pisum sativum
Source: MapMan bin assignment (PLAZA 5.0)

Genes assigned to this bin (1):
- Psat5g245240

MapMan bin: Coenzyme metabolism > chlorophyll metabolism > chlorophyll biosynthesis > protochlorophyllide oxidoreductase (POR) activities > light-dependent POR
Identifier: 7.13.1.4.1
Parent bin: Coenzyme metabolism > chlorophyll metabolism > chlorophyll biosynthesis > protochlorophyllide oxidoreductase (POR) activities
